Organism: Alicyclobacillus hesperidum. Proteins placed by automatic annotation (unreviewed entries).

Sub-pathway: L-glutamate 5-semialdehyde from L-glutamate
Step 1 of 2: glutamate 5-kinase (EC 2.7.2.11). Genes: proB (SAMN04489725_11265, A0A1H2VXB4)
  L-glutamate + ATP = L-glutamyl 5-phosphate + ADP [RHEA:14877]
Step 2 of 2: glutamate-5-semialdehyde dehydrogenase (EC 1.2.1.41). Genes: proA (SAMN04489725_11264, A0A1H2VX76)
  L-glutamate 5-semialdehyde + phosphate + NADP(+) = L-glutamyl 5-phosphate + NADPH + H(+) [RHEA:19541]

Sub-pathway: L-glutamate 5-semialdehyde from L-ornithine
Step 1 of 1: ornithine aminotransferase (EC 2.6.1.13). Genes: rocD (SAMN04489725_10881, A0A1H2UNP0)
  a 2-oxocarboxylate + L-ornithine = L-glutamate 5-semialdehyde + an L-alpha-amino acid [RHEA:13877]

Sub-pathway: L-proline from L-glutamate 5-semialdehyde
Step 1 of 1: pyrroline-5-carboxylate reductase (EC 1.5.1.2). Genes: proC (SAMN04489725_11525, A0A1H2WG86)
  L-proline + NAD(+) = (S)-1-pyrroline-5-carboxylate + NADH + 2 H(+) [RHEA:14105]
  L-proline + NADP(+) = (S)-1-pyrroline-5-carboxylate + NADPH + 2 H(+) [RHEA:14109]

Pathway: L-proline biosynthesis (amino-acid biosynthesis) in Alicyclobacillus hesperidum.
